Organism: Brevibacillus nitrificans. Proteins placed by automatic annotation (unreviewed entries).

Member: pyridoxal 5'-phosphate synthase (glutamine hydrolyzing) (EC 4.3.3.6). Genes: pdxS (EDM59_12490, A0A3M8DE10)
  aldehydo-D-ribose 5-phosphate + D-glyceraldehyde 3-phosphate + L-glutamine = pyridoxal 5'-phosphate + L-glutamate + phosphate + 3 H2O + H(+) [RHEA:31507]
Member: pyridoxal 5'-phosphate synthase (glutamine hydrolyzing) (EC 4.3.3.6); glutaminase (EC 3.5.1.2). Genes: pdxT (EDM59_12485, A0A3M8DCF2)
  aldehydo-D-ribose 5-phosphate + D-glyceraldehyde 3-phosphate + L-glutamine = pyridoxal 5'-phosphate + L-glutamate + phosphate + 3 H2O + H(+) [RHEA:31507]
  L-glutamine + H2O = L-glutamate + NH4(+) [RHEA:15889]

Pathway: pyridoxal 5'-phosphate biosynthesis (cofactor biosynthesis) in Brevibacillus nitrificans.
